Citrate cycle (TCA cycle) - Diabrotica virgifera virgifera (western corn rootworm)
KEGG pathway dvv00020
Organism: Diabrotica virgifera virgifera (western corn rootworm) (Eukaryotes > Animals > Insects > Coleoptera)
Projected from a reference pathway through KEGG orthologs, so not all of it need apply to this organism.
Class: Metabolism > Carbohydrate metabolism

The citrate cycle (TCA cycle, Krebs cycle) is an important aerobic pathway for the final steps of the oxidation of carbohydrates and fatty acids. The cycle starts with acetyl-CoA, the activated form of acetate, derived from glycolysis and pyruvate oxidation for carbohydrates and from beta oxidation of fatty acids. The two-carbon acetyl group in acetyl-CoA is transferred to the four-carbon compound of oxaloacetate to form the six-carbon compound of citrate. In a series of reactions two carbons in citrate are oxidized to CO2 and the reaction pathway supplies NADH for use in the oxidative phosphorylation and other metabolic processes. The pathway also supplies important precursor metabolites including 2-oxoglutarate. At the end of the cycle the remaining four-carbon part is transformed back to oxaloacetate. According to the genome sequence data, many organisms seem to lack genes for the full cycle, but contain genes for specific segments.

Citrate cycle (TCA cycle, Krebs cycle) (module M00009, complete in this genome):
1) Acetyl-CoA + Oxaloacetate <=> Citrate. Citrate + CoA <=> Acetyl-CoA + H2O + Oxaloacetate (R00351, EC 2.3.3.1). Catalysed by citrate synthase: 114328766, 114331117.
2) Citrate <=> Isocitrate. Citrate <=> cis-Aconitate + H2O (R01325, EC 4.2.1.3). Catalysed by aconitate hydratase: 126887139, 126890602. Then: Isocitrate <=> cis-Aconitate + H2O (R01900, EC 4.2.1.3). Catalysed by aconitate hydratase: 126887139, 126890602. Alternatively: Citrate <=> Isocitrate (R01324, EC 4.2.1.3). Catalysed by aconitate hydratase: 126887139, 126890602.
3) Isocitrate => 2-Oxoglutarate. Isocitrate + NADP+ <=> Oxalosuccinate + NADPH + H+ (R01899, EC 1.1.1.42). Catalysed by isocitrate dehydrogenase: Idh (114327489), 114329663. Then: Oxalosuccinate <=> 2-Oxoglutarate + CO2 (R00268, EC 1.1.1.42). Catalysed by isocitrate dehydrogenase: Idh, 114329663. Alternatively: Isocitrate + NADP+ <=> 2-Oxoglutarate + CO2 + NADPH + H+ (R00267, EC 1.1.1.42). Catalysed by isocitrate dehydrogenase: Idh, 114329663. Alternatively: Isocitrate + NAD+ <=> 2-Oxoglutarate + CO2 + NADH + H+ (R00709, EC 1.1.1.41). Catalysed by isocitrate dehydrogenase (NAD+): 114324946, Idh3a (114327604), Idh3b (114330621), 114333246.
4) 2-Oxoglutarate + Enzyme N6-(lipoyl)lysine => [Dihydrolipoyllysine-residue succinyltransferase] S-succinyldihydrolipoyllysine. 2-Oxoglutarate + Thiamin diphosphate <=> 3-Carboxy-1-hydroxypropyl-ThPP + CO2 (R00621, EC 1.2.4.2). Catalysed by 2-oxoglutarate dehydrogenase E1 component: Nc73EF (114347695), 114347743. Then: 3-Carboxy-1-hydroxypropyl-ThPP + Enzyme N6-(lipoyl)lysine <=> [Dihydrolipoyllysine-residue succinyltransferase] S-succinyldihydrolipoyllysine + Thiamin diphosphate (R03316, EC 1.2.4.2). Catalysed by 2-oxoglutarate dehydrogenase E1 component: Nc73EF, 114347743. Alternatively: 2-Oxoglutarate + Enzyme N6-(lipoyl)lysine <=> [Dihydrolipoyllysine-residue succinyltransferase] S-succinyldihydrolipoyllysine + CO2 (R01700, EC 1.2.4.2). Catalysed by 2-oxoglutarate dehydrogenase E1 component: Nc73EF, 114347743.
5) [Dihydrolipoyllysine-residue succinyltransferase] S-succinyldihydrolipoyllysine <=> Succinyl-CoA + Enzyme N6-(dihydrolipoyl)lysine. Succinyl-CoA + Enzyme N6-(dihydrolipoyl)lysine <=> CoA + [Dihydrolipoyllysine-residue succinyltransferase] S-succinyldihydrolipoyllysine (R02570, EC 2.3.1.61). Catalysed by 2-oxoglutarate dehydrogenase E2 component (dihydrolipoamide succinyltransferase): 126880370.
6) Enzyme N6-(dihydrolipoyl)lysine <=> Enzyme N6-(lipoyl)lysine. Enzyme N6-(dihydrolipoyl)lysine + NAD+ <=> Enzyme N6-(lipoyl)lysine + NADH + H+ (R07618, EC 1.8.1.4). Catalysed by dihydrolipoyl dehydrogenase: 114341929.
7) Succinyl-CoA <=> Succinate. GTP + Succinate + CoA <=> GDP + Orthophosphate + Succinyl-CoA (R00432, EC 6.2.1.4). Catalysed by succinyl-CoA synthetase alpha subunit: Scsalpha1 (114330795), 126889286; succinyl-CoA synthetase beta subunit: 114326202, 114331418, ScsbetaG (114333473). Alternatively: ITP + Succinate + CoA <=> IDP + Orthophosphate + Succinyl-CoA (R00727, EC 6.2.1.4). Catalysed by succinyl-CoA synthetase alpha subunit: Scsalpha1, 126889286; succinyl-CoA synthetase beta subunit: 114326202, 114331418, ScsbetaG.
8) Succinate <=> Fumarate. Quinone + Succinate <=> Hydroquinone + Fumarate (R02164, EC 1.3.5.1). Catalysed by succinate dehydrogenase (ubiquinone) flavoprotein subunit: SdhA (114327132), 126882496; succinate dehydrogenase (ubiquinone) iron-sulfur subunit: SdhB (114325135), 114349355; succinate dehydrogenase (ubiquinone) cytochrome b560 subunit: 114335731; succinate dehydrogenase (ubiquinone) membrane anchor subunit: 114327039, SdhD (126880419).
9) Fumarate <=> (S)-Malate. (S)-Malate <=> Fumarate + H2O (R01082, EC 4.2.1.2). Catalysed by fumarate hydratase, class II: 114327963, 114327976.
10) (S)-Malate <=> Oxaloacetate. (S)-Malate + NAD+ <=> Oxaloacetate + NADH + H+ (R00342, EC 1.1.1.37). Catalysed by malate dehydrogenase: Mdh1 (126885689); malate dehydrogenase: 114325454, Mdh2 (114327347), 126885909.

Pyruvate oxidation, pyruvate => acetyl-CoA (module M00307, complete in this genome):
1) Pyruvate + Thiamin diphosphate => 2-(alpha-Hydroxyethyl)thiamine diphosphate. Pyruvate + Thiamin diphosphate <=> 2-(alpha-Hydroxyethyl)thiamine diphosphate + CO2 (R00014, EC 1.2.4.1). Catalysed by pyruvate dehydrogenase E1 component subunit alpha: 114332656, 114341815; pyruvate dehydrogenase E1 component subunit beta: Pdhb (114341382).
2) 2-(alpha-Hydroxyethyl)thiamine diphosphate + Enzyme N6-(lipoyl)lysine <=> [Dihydrolipoyllysine-residue acetyltransferase] S-acetyldihydrolipoyllysine + Thiamin diphosphate (R03270, EC 1.2.4.1). Catalysed by pyruvate dehydrogenase E1 component subunit alpha: 114332656, 114341815; pyruvate dehydrogenase E1 component subunit beta: Pdhb.
3) [Dihydrolipoyllysine-residue acetyltransferase] S-acetyldihydrolipoyllysine <=> Acetyl-CoA + Enzyme N6-(dihydrolipoyl)lysine. Acetyl-CoA + Enzyme N6-(dihydrolipoyl)lysine <=> CoA + [Dihydrolipoyllysine-residue acetyltransferase] S-acetyldihydrolipoyllysine (R02569, EC 2.3.1.12). Catalysed by pyruvate dehydrogenase E2 component (dihydrolipoyllysine-residue acetyltransferase): muc (126886826).
Alternative to steps 1-3: Pyruvate => Acetyl-CoA. Pyruvate + CoA + NAD+ <=> Acetyl-CoA + CO2 + NADH + H+ (R00209, EC 1.2.1.104). Catalysed by pyruvate dehydrogenase E1 component subunit alpha: 114332656, 114341815; pyruvate dehydrogenase E1 component subunit beta: Pdhb; dihydrolipoyl dehydrogenase: 114341929; pyruvate dehydrogenase E2 component (dihydrolipoyllysine-residue acetyltransferase): muc.
4) Enzyme N6-(dihydrolipoyl)lysine <=> Enzyme N6-(lipoyl)lysine. Reaction R07618 (114341929), as in step 6 of module M00009.

Further reactions:
Acetyl-CoA + Oxaloacetate <=> Citrate. ATP + Citrate + CoA <=> ADP + Orthophosphate + Acetyl-CoA + Oxaloacetate (R00352, EC 2.3.3.8). Catalysed by ATP citrate (pro-S)-lyase: 114327471.
Oxaloacetate => Phosphoenolpyruvate. GTP + Oxaloacetate <=> GDP + Phosphoenolpyruvate + CO2 (R00431, EC 4.1.1.32). Catalysed by phosphoenolpyruvate carboxykinase (GTP): 126883324.
Oxaloacetate => Phosphoenolpyruvate. ITP + Oxaloacetate <=> IDP + Phosphoenolpyruvate + CO2 (R00726, EC 4.1.1.32). Catalysed by phosphoenolpyruvate carboxykinase (GTP): 126883324.
Pyruvate => Oxaloacetate. ATP + Pyruvate + HCO3- <=> ADP + Orthophosphate + Oxaloacetate (R00344, EC 6.4.1.1). Catalysed by pyruvate carboxylase: 114326335.

Modules complete in this genome:
Citrate cycle, first carbon oxidation, oxaloacetate => 2-oxoglutarate (M00010)
Citrate cycle, second carbon oxidation, 2-oxoglutarate => oxaloacetate (M00011)
Gluconeogenesis, oxaloacetate => fructose-6P (M00003)
Citrate cycle (TCA cycle, Krebs cycle) (M00009)
Pyruvate oxidation, pyruvate => acetyl-CoA (M00307)
